Solute transport > porins > outer membrane porin (OEP24)
Brachypodium distachyon, MapMan bin assignment (PLAZA 5.0)

Identifier: 24.4.4
Parent bin: Solute transport > porins

Genes assigned to this bin (1):
- LOC100834363 (outer envelope pore protein 24, chloroplastic)
